Pyridoxal 5'-phosphate biosynthesis in Meira miltonrushii

Class: Cofactor biosynthesis. Proteins placed by automatic annotation (unreviewed entries).

Member: pyridoxal 5'-phosphate synthase (glutamine hydrolyzing) (EC 4.3.3.6). Genes: FA14DRAFT_160075 (A0A316VDY3)
  aldehydo-D-ribose 5-phosphate + D-glyceraldehyde 3-phosphate + L-glutamine = pyridoxal 5'-phosphate + L-glutamate + phosphate + 3 H2O + H(+) [RHEA:31507]
